One subsystem of KBase model GCF_001310255.1, a genome-scale metabolic model of Brevundimonas sp. DS20: 14 reactions and 9 genes.
The model file names no subsystems; reactions are grouped by the subsystem or pathway that their identifiers have in BiGG, VMH, KEGG or MetaCyc, so a group may be only a fragment of its pathway.

reaction | equation | compartment | EC | gene rule | PMID
dimethyallyl diphosphate:NADP+ oxidoreductase | NADPH + H+ + 1-Hydroxy-2-methyl-2-butenyl 4-diphosphate -> H2O + NADP + DMAPP | cytosol | 1.17.1.2 | JL11_RS14515 | -
Isopentenyl-diphosphate delta3-delta2-isomerase | Isopentenyldiphosphate <-> DMAPP | cytosol | 5.3.3.2 | JL11_RS05920 | -
Dimethylallyl-diphosphate:isopentenyl-diphosphate | Isopentenyldiphosphate + DMAPP -> PPi + H+ + Geranyldiphosphate | cytosol | 2.5.1.1 | JL11_RS05915 and JL11_RS15700 | -
Geranyl-diphosphate:isopentenyl-diphosphate geranyltrans-transferase | Isopentenyldiphosphate + Geranyldiphosphate -> PPi + H+ + Farnesyldiphosphate | cytosol | 2.5.1.10 | JL11_RS05915 and JL11_RS15700 | -
trans,trans-Farnesyl-diphosphate:isopentenyl-diphosphate farnesyltranstransferase | Isopentenyldiphosphate + Farnesyldiphosphate -> PPi + H+ + Geranylgeranyl diphosphate | cytosol | 2.5.1.29 | JL11_RS05915 | -
Undecaprenyl diphosphate synthase | 8 Isopentenyldiphosphate + Farnesyldiphosphate <-> 8 PPi + 8 H+ + Bactoprenyl diphosphate | cytosol | 2.5.1.31 | JL11_RS10095 | -
(2E,6E)-farnesyl-diphosphate:isopentenyl-diphosphate farnesyltranstransferase (adding 3 isopentenyl units) | 3 Isopentenyldiphosphate + Farnesyldiphosphate -> 3 PPi + 3 H+ + all-trans-Hexaprenyl diphosphate | cytosol | 2.5.1.83 | - | -
1-Deoxy-D-xylulose-5-phosphate isomeroreductase | NADP + 2-C-methyl-D-erythritol4-phosphate <-> NADPH + H+ + 1-deoxy-D-xylulose5-phosphate | cytosol | 1.1.1.267 | JL11_RS10105 | -
1-hydroxy-2-methyl-2-(E)-butenyl 4-diphosphate reductase (dmpp) | NADH + H+ + 1-Hydroxy-2-methyl-2-butenyl 4-diphosphate -> H2O + NAD + DMAPP | cytosol | 1.17.1.2 | JL11_RS14515 | -
isopentenyl-diphosphate:NAD+ oxidoreductase | NADH + H+ + 1-Hydroxy-2-methyl-2-butenyl 4-diphosphate -> H2O + NAD + Isopentenyldiphosphate | cytosol | 1.17.1.2 | JL11_RS14515 | -
CTP: 2-C-Methyl-D-erythritol 4-phosphate cytidylyltransferase | CTP + 2-C-methyl-D-erythritol4-phosphate <-> PPi + 4--cytidine5-diphospho-2-C-methyl-D-erythritol | cytosol | 2.7.7.60 | JL11_RS12290 | -
ATP:4-(Cytidine 5'-diphospho)-2-C-methyl-D-erythritol 2-phosphotransferase | ATP + 4--cytidine5-diphospho-2-C-methyl-D-erythritol <-> ADP + H+ + 2-phospho-4--cytidine5-diphospho-2-C-methyl-D-erythritol | cytosol | 2.7.1.148 | JL11_RS15605 and JL11_RS10670 | -
2-Phospho-4-(cytidine 5'-diphospho)-2-C-methyl-D-erythritol CMP-lyase (cyclizing) | 2-phospho-4--cytidine5-diphospho-2-C-methyl-D-erythritol <-> CMP + 2-C-methyl-D-erythritol2-4-cyclodiphosphate | cytosol | 4.6.1.12 | JL11_RS12290 | -
isopentenyl-diphosphate:NAD(P)+ oxidoreductase | NADPH + H+ + 1-Hydroxy-2-methyl-2-butenyl 4-diphosphate -> H2O + NADP + Isopentenyldiphosphate | cytosol | 1.17.1.2 | JL11_RS14515 | -

Genes: JL11_RS14515, JL11_RS05915, JL11_RS10105, JL11_RS05920, JL11_RS12290, JL11_RS15605, JL11_RS10670, JL11_RS15700, JL11_RS10095

Subsystem: Terpenoid backbone biosynthesis